A KEGG organism pathway
Organism: Sutcliffiella horikoshii (Prokaryotes > Bacteria > Bacilli > Sutcliffiella)
Projected from a reference pathway through KEGG orthologs, so not all of it need apply to this organism.

Genes:
* B4U37_19315: undecaprenyl-phosphate alpha-N-acetylglucosaminyl 1-phosphate transferase [K02851; EC 2.7.8.33, 2.7.8.35]

The pathway described above: O-Antigen repeat unit biosynthesis - Sutcliffiella horikoshii
KEGG pathway bhk00542
Class: Metabolism > Glycan biosynthesis and metabolism
